Pathway: AGE-RAGE signaling pathway in diabetic complications - Mirounga leonina (Southern elephant seal)
KEGG pathway mlx04933
Organism: Mirounga leonina (Southern elephant seal) (Eukaryotes > Animals > Mammals > Carnivora)
Projected from a reference pathway through KEGG orthologs, so not all of it need apply to this organism.
Class: Human Diseases > Endocrine and metabolic disease

[Interactions and regulation (reference wiring, genes placed by orthology)]
  AGT activates AGTR1.
  AGTR1 indirectly activates TGFB2/TGFB3 and TGFB1.
  TGFB1 activates TGFBR2.
  TGFB2/TGFB3 activates TGFBR2.
  TGFBR1 phosphorylates SMAD2/SMAD3.
  SMAD2/SMAD3 activates SMAD4.
  Calcium cation activates PRKCA group (PRKCA, PRKCB, PRKCD, PRKCE, PRKCZ).
  PRKCA group indirectly activates MAPK3/MAPK1, MAPK11 group (MAPK11, MAPK12, MAPK13, MAPK14) and MAPK8/MAPK9/118010368 [JNK] by phosphorylation.
  PRKCA group indirectly activates NOX1/CYBB/NOX4.
  MAPK11 group indirectly activates JUN and RELA/NFKB1.
  MAPK11 group indirectly activates SMAD2/SMAD3 by phosphorylation.
  JUN induces expression of TGFB1, AGER, VEGFA group (VEGFA, VEGFB, VEGFD, VEGFC), SERPINE1, SELE, VCAM1, ICAM1, MMP2, IL1A/IL1B, IL6, CXCL8, TNF, F3, EDN1 and THBD.
  RELA/NFKB1 induces expression of AGER, VEGFA group, SERPINE1, SELE, VCAM1, ICAM1, MMP2, IL1A/IL1B, IL6, CXCL8, TNF, F3, EDN1 and THBD.
  MAPK3/MAPK1 indirectly activates JUN and RELA/NFKB1.
  MAPK3/MAPK1 indirectly activates SMAD2/SMAD3 by phosphorylation.
  MAPK8/MAPK9/118010368 [JNK] indirectly activates JUN and RELA/NFKB1.
  [Protein]-N(epsilon)-(carboxymethyl)lysine/[Protein]-N(epsilon)-(carboxyethyl)lysine/[Protein]-pyrraline activates AGER.
  AGER activates NOX1/CYBB/NOX4 and DIAPH1.
  AGER indirectly activates PLCD1 group (PLCD1, PLCD4, PLCD3, PLCB2, PLCB4, PLCB1, PLCB3, PLCG1, PLCG2, PLCE1) and PIK3CB group (PIK3CB, PIK3CA, PIK3CD, PIK3R2, PIK3R1, PIK3R3).
  AGER activates JAK2 by phosphorylation.
  PLCD1 group activates Diacylglycerol and D-myo-Inositol 1,4,5-trisphosphate.
  Diacylglycerol activates PRKCA group.
  DIAPH1 indirectly activates RAC1 group (RAC1, CDC42, 118018155 [RAC1], 118004774 [CDC42], 118011345 [CDC42]).
  RAC1 group indirectly activates MAPK8/MAPK9/118010368 [JNK] and MAPK11 group.
  PIK3CB group indirectly activates AKT1/AKT3/AKT2 and CASP3.
  AKT1/AKT3/AKT2 indirectly activates RELA/NFKB1.
  JAK2 activates STAT3, STAT1/STAT3 and STAT5B/118024912 [STAT5A] by phosphorylation.
  STAT3 induces expression of PIM1 and NFATC1.
  PIM1 indirectly activates NFATC1.
  STAT5B/118024912 [STAT5A] induces expression of CCND1.
  STAT1/STAT3 induces expression of COL1A2/COL1A1.
  HRAS/KRAS/NRAS indirectly activates MAPK3/MAPK1 and MAPK11 group.
  N-Acylsphingosine indirectly activates MAPK8/MAPK9/118010368 [JNK] and MAPK11 group.
  MAPK11 group indirectly activates FOXO1 and BAX.
  MAPK11 group indirectly inhibits BCL2.
  BAX indirectly activates CASP3.
  BCL2 indirectly activates CASP3.
  MAPK8/MAPK9/118010368 [JNK] indirectly activates FOXO1 and BAX.
  MAPK8/MAPK9/118010368 [JNK] indirectly inhibits BCL2.
  NOS3 indirectly activates MAPK11 group and MAPK8/MAPK9/118010368 [JNK].
  AGER indirectly activates PRKCB.
  PRKCB indirectly activates MAPK8/MAPK9/118010368 [JNK].
  MAPK8/MAPK9/118010368 [JNK] indirectly activates EGR1.

[Genes]
  PIK3CB (118004424): phosphatidylinositol 4,5-bisphosphate 3-kinase catalytic subunit beta isoform [K00922; EC 2.7.1.153]
  PIK3CA (118006556): phosphatidylinositol 4,5-bisphosphate 3-kinase catalytic subunit alpha isoform [K00922; EC 2.7.1.153]
  PIK3CD (118020028): phosphatidylinositol 4,5-bisphosphate 3-kinase catalytic subunit delta isoform isoform X1 [K00922; EC 2.7.1.153]
  PLCG1 (118011488): 1-phosphatidylinositol 4,5-bisphosphate phosphodiesterase gamma-1 isoform X1 [K01116; EC 3.1.4.11]
  MMP2 (118023778): 72 kDa type IV collagenase [K01398; EC 3.4.24.24]
  CDK4 (118008659): cyclin-dependent kinase 4 isoform X1 [K02089; EC 2.7.11.22]
  BAX (117998245): apoptosis regulator BAX isoform X1 [K02159]
  BCL2 (118004389): apoptosis regulator Bcl-2 isoform X1 [K02161]
  CASP3 (118010074): caspase-3 isoform X1 [K02187; EC 3.4.22.56]
  NFKB1 (118027047): nuclear factor NF-kappa-B p105 subunit isoform X1 [K02580]
  PIK3R2 (118006042): phosphatidylinositol 3-kinase regulatory subunit beta [K02649]
  PIK3R1 (118016863): phosphatidylinositol 3-kinase regulatory subunit alpha isoform X1 [K02649]
  PIK3R3 (118019468): phosphatidylinositol 3-kinase regulatory subunit gamma [K02649]
  PRKCA (118024347): protein kinase C alpha type isoform X1 [K02677; EC 2.7.11.13]
  HRAS (118016228): GTPase HRas isoform X1 [K02833]
  TNF (118027255): tumor necrosis factor [K03156]
  F3 (118019120): tissue factor [K03901]
  THBD (118011182): thrombomodulin [K03907]
  SERPINE1 (117999438): plasminogen activator inhibitor 1 [K03982]
  AGTR1 (118004937): type-1 angiotensin II receptor [K04166]
  MAPK3 (117999637): mitogen-activated protein kinase 3 isoform X1 [K04371; EC 2.7.11.24]
  MAPK1 (117999826): mitogen-activated protein kinase 1 isoform X1 [K04371; EC 2.7.11.24]
  IL1A (118007866): interleukin-1 alpha isoform X1 [K04383]
  TGFBR2 (118002661): TGF-beta receptor type-2 [K04388; EC 2.7.11.30]
  RAC1 (117999338): ras-related C3 botulinum toxin substrate 1 isoform X1 [K04392]
  118018155: LOW QUALITY PROTEIN: ras-related C3 botulinum toxin substrate 1-like [K04392]
  118004774: cell division control protein 42 homolog [K04393]
  118011345: cell division control protein 42 homolog [K04393]
  CDC42 (118019913): cell division control protein 42 homolog isoform X1 [K04393]
  118010368: mitogen-activated protein kinase 10 isoform X1 [K04440; EC 2.7.11.24]
  MAPK8 (118022776): mitogen-activated protein kinase 8 isoform X1 [K04440; EC 2.7.11.24]
  MAPK9 (118026506): mitogen-activated protein kinase 9 isoform X1 [K04440; EC 2.7.11.24]
  MAPK11 (117997742): mitogen-activated protein kinase 11 isoform X1 [K04441; EC 2.7.11.24]
  MAPK12 (117997743): mitogen-activated protein kinase 12 [K04441; EC 2.7.11.24]
  MAPK13 (118001095): mitogen-activated protein kinase 13 [K04441; EC 2.7.11.24]
  MAPK14 (118001265): mitogen-activated protein kinase 14 isoform X1 [K04441; EC 2.7.11.24]
  NFATC1 (118004651): nuclear factor of activated T-cells, cytoplasmic 1 isoform X1 [K04446]
  JAK2 (118026348): tyrosine-protein kinase JAK2 isoform X1 [K04447; EC 2.7.10.2]
  JUN (118019356): transcription factor AP-1 [K04448]
  AKT1 (118002024): RAC-alpha serine/threonine-protein kinase [K04456; EC 2.7.11.1]
  AKT3 (118014553): RAC-gamma serine/threonine-protein kinase isoform X1 [K04456; EC 2.7.11.1]
  AKT2 (118022658): RAC-beta serine/threonine-protein kinase isoform X1 [K04456; EC 2.7.11.1]
  SMAD2 (118004611): mothers against decapentaplegic homolog 2 isoform X1 [K04500]
  SMAD4 (118004627): mothers against decapentaplegic homolog 4 isoform X1 [K04501]
  CCND1 (118016166): G1/S-specific cyclin-D1 [K04503]
  IL1B (118007867): interleukin-1 beta [K04519]
  TGFBR1 (118017899): TGF-beta receptor type-1 isoform X1 [K04674; EC 2.7.11.30]
  STAT3 (118024910): signal transducer and activator of transcription 3 isoform X1 [K04692]
  PIM1 (118000874): serine/threonine-protein kinase pim-1 isoform X1 [K04702; EC 2.7.11.1]
  RELA (118016059): transcription factor p65 [K04735]
  IL6 (118020856): interleukin-6 [K05405]
  VEGFA (118001628): vascular endothelial growth factor A [K05448]
  VEGFD (118006945): vascular endothelial growth factor D isoform X1 [K05449]
  VEGFC (118010093): vascular endothelial growth factor C isoform X1 [K05449]
  FN1 (118012071): fibronectin isoform X1 [K05717]
  DIAPH1 (118016733): protein diaphanous homolog 1 isoform X1 [K05740]
  PLCD1 (118001874): 1-phosphatidylinositol 4,5-bisphosphate phosphodiesterase delta-1 isoform X1 [K05857; EC 3.1.4.11]
  PLCD4 (118012040): 1-phosphatidylinositol 4,5-bisphosphate phosphodiesterase delta-4 isoform X1 [K05857; EC 3.1.4.11]
  PLCD3 (118025159): 1-phosphatidylinositol 4,5-bisphosphate phosphodiesterase delta-3 [K05857; EC 3.1.4.11]
  PLCB2 (118003092): 1-phosphatidylinositol 4,5-bisphosphate phosphodiesterase beta-2 isoform X1 [K05858; EC 3.1.4.11]
  PLCB4 (118011244): 1-phosphatidylinositol 4,5-bisphosphate phosphodiesterase beta-4 isoform X1 [K05858; EC 3.1.4.11]
  PLCB1 (118011247): 1-phosphatidylinositol 4,5-bisphosphate phosphodiesterase beta-1 isoform X1 [K05858; EC 3.1.4.11]
  PLCB3 (118015997): 1-phosphatidylinositol 4,5-bisphosphate phosphodiesterase beta-3 [K05858; EC 3.1.4.11]
  PLCG2 (118023528): 1-phosphatidylinositol 4,5-bisphosphate phosphodiesterase gamma-2 [K05859; EC 3.1.4.11]
  PLCE1 (118023942): 1-phosphatidylinositol 4,5-bisphosphate phosphodiesterase epsilon-1 [K05860; EC 3.1.4.11]
  PRKCD (118005176): protein kinase C delta type isoform X1 [K06068; EC 2.7.11.13]
  COL1A2 (118020776): collagen alpha-2(I) chain [K06236]
  COL1A1 (118024771): collagen alpha-1(I) chain [K06236]
  COL4A2 (118009236): collagen alpha-2(IV) chain [K06237]
  COL4A1 (118009237): collagen alpha-1(IV) chain isoform X1 [K06237]
  COL4A6 (118011976): collagen alpha-6(IV) chain [K06237]
  COL4A3 (118011978): collagen alpha-3(IV) chain [K06237]
  COL4A4 (118011980): collagen alpha-4(IV) chain [K06237]
  COL4A5 (118011987): collagen alpha-5(IV) chain isoform X1 [K06237]
  ICAM1 (118005126): intercellular adhesion molecule 1 [K06490]
  SELE (118014497): E-selectin isoform X1 [K06494]
  VCAM1 (118019081): vascular cell adhesion protein 1 isoform X1 [K06527]
  CDKN1B (118025649): cyclin-dependent kinase inhibitor 1B [K06624]
  FOXO1 (118009481): forkhead box protein O1 [K07201]
  KRAS (118025572): GTPase KRas isoform X1 [K07827]
  NRAS (118000495): GTPase NRas [K07828]
  NOX1 (118023514): LOW QUALITY PROTEIN: NADPH oxidase 1 [K08008]
  EGR1 (118016686): early growth response protein 1 [K09203]
  AGT (118012894): angiotensinogen [K09821]
  CXCL8 (118010458): interleukin-8 [K10030]
  STAT1 (118012204): signal transducer and activator of transcription 1-alpha/beta [K11220]
  118024912: signal transducer and activator of transcription 5A [K11223]
  STAT5B (118024913): signal transducer and activator of transcription 5B isoform X1 [K11224]
  NOS3 (118026800): nitric oxide synthase, endothelial isoform X1 [K13242; EC 1.14.13.39]
  TGFB1 (118022632): transforming growth factor beta-1 proprotein isoform X1 [K13375]
  TGFB2 (118014087): transforming growth factor beta-2 proprotein isoform X1 [K13376]
  TGFB3 (118002625): transforming growth factor beta-3 proprotein [K13377]
  EDN1 (117997416): endothelin-1 isoform X1 [K16366]
  VEGFB (118015992): vascular endothelial growth factor B isoform X1 [K16858]
  PRKCE (118008176): protein kinase C epsilon type [K18050; EC 2.7.11.13]
  PRKCZ (118020095): protein kinase C zeta type [K18952; EC 2.7.11.13]
  PRKCB (117999123): protein kinase C beta type isoform X1 [K19662; EC 2.7.11.13]
  COL3A1 (118012228): collagen alpha-1(III) chain [K19720]
  AGER (118027195): advanced glycosylation end product-specific receptor [K19722]
  CYBB (118009146): cytochrome b-245 heavy chain [K21421; EC 1.-.-.-]
  NOX4 (118013457): NADPH oxidase 4 isoform X1 [K21423; EC 1.6.3.-]
  SMAD3 (118003430): mothers against decapentaplegic homolog 3 isoform X1 [K23605]
